AGORA2 Prevotella bivia DSM 20514: Galactose metabolism
Organism: Prevotella bivia DSM 20514
6 reactions and 5 genes.
Reactions are grouped by the subsystem they have in other AGORA2 strains.

- 2-Dehydro-3-deoxy-D-galactonate 6-phosphate <-> Glyceraldehyde 3-phosphate + Pyruvate in the cytoplasm. 2-dehydro-3-deoxy-6-phosphogalactonate aldolase (EC 4.1.2.21), encoded by g.27853.CDS.886.
- H2O + Lactose -> D-Galactose + D-glucose in the cytoplasm. b-galactosidase (EC 3.2.1.23), encoded by g.27853.CDS.2169 or g.27853.CDS.1225 or g.27853.CDS.1225 or g.27853.CDS.2169.
- ATP + D-Galactose -> ADP + D-galactopyranose 1-phosphate + H+ in the cytoplasm. Galactokinase (EC 2.7.1.6), encoded by g.27853.CDS.319.
- D-galactopyranose 1-phosphate + UDPglucose <-> D-Glucose 1-phosphate + UDP-D-galactose(2-) in the cytoplasm. UDPglucose-Hexose-1-Phosphate Uridylyltransferase (EC 2.7.7.12), no gene assigned.
- D-Glucose 1-phosphate + H+ + UTP <-> Diphosphate + UDPglucose in the cytoplasm. UTP-Glucose-1-Phosphate Uridylyltransferase (EC 2.7.7.9), no gene assigned.
- UDPglucose <-> UDP-D-galactose(2-) in the cytoplasm. UDPglucose 4-Epimerase (EC 5.1.3.2), encoded by g.27853.CDS.80.

Genes: g.27853.CDS.886, g.27853.CDS.319, g.27853.CDS.2169, g.27853.CDS.1225, g.27853.CDS.80